Fatty acid biosynthesis in Crocosphaera watsonii WH 8501

Class: Lipid metabolism. Proteins placed by automatic annotation (unreviewed entries).

Member: beta-ketoacyl-[acyl-carrier-protein] synthase III (EC 2.3.1.180); branched-chain beta-ketoacyl-[acyl-carrier-protein] synthase (EC 2.3.1.300). Genes: fabH (CwatDRAFT_4623, Q4C5L7)
  malonyl-[ACP] + acetyl-CoA + H(+) = 3-oxobutanoyl-[ACP] + CO2 + CoA [RHEA:12080]
  2-methylpropanoyl-CoA + malonyl-[ACP] + H(+) = 4-methyl-3-oxopentanoyl-[ACP] + CO2 + CoA [RHEA:42268]
  3-methylbutanoyl-CoA + malonyl-[ACP] + H(+) = 5-methyl-3-oxohexanoyl-[ACP] + CO2 + CoA [RHEA:42272]
  (2S)-2-methylbutanoyl-CoA + malonyl-[ACP] + H(+) = (4S)-4-methyl-3-oxohexanoyl-[ACP] + CO2 + CoA [RHEA:42276]
Member: 3-oxoacyl-[acyl-carrier-protein] reductase (EC 1.1.1.100). Genes: CwatDRAFT_2303 (Q4C021)
  a (3R)-hydroxyacyl-[ACP] + NADP(+) = a 3-oxoacyl-[ACP] + NADPH + H(+) [RHEA:17397]
Member: beta-ketoacyl-[acyl-carrier-protein] synthase I (EC 2.3.1.41); beta-ketoacyl-[acyl-carrier-protein] synthase II (EC 2.3.1.179). Genes: CwatDRAFT_6015 (Q4CB33)
  a fatty acyl-[ACP] + malonyl-[ACP] + H(+) = a 3-oxoacyl-[ACP] + holo-[ACP] + CO2 [RHEA:22836]
  (9Z)-hexadecenoyl-[ACP] + malonyl-[ACP] + H(+) = 3-oxo-(11Z)-octadecenoyl-[ACP] + holo-[ACP] + CO2 [RHEA:55040]
Other members. Genes: CwatDRAFT_4729 (Q4C624), acpP (CwatDRAFT_6014, Q4CB34)
